Heme O biosynthesis in Sphingobacterium cellulitidis

Class: Porphyrin-containing compound metabolism. Proteins placed by automatic annotation (unreviewed entries).

Sub-pathway: heme O from protoheme
Step 1 of 1: heme o synthase (EC 2.5.1.141). Genes: ctaB (GCM10011516_03150, A0A8H9FWW0)
  heme b + (2E,6E)-farnesyl diphosphate + H2O = Fe(II)-heme o + diphosphate [RHEA:28070]
